# Styrene degradation - Pendulispora brunnea
KEGG pathway pbru00643
Organism: Pendulispora brunnea (Prokaryotes > Bacteria > Myxococcota > Pendulispora)
Genes are placed on KEGG's reference pathway by orthology. The organism may not use every step.
Only part of this genome's gene assignments is listed here.
Class: Metabolism > Xenobiotics biodegradation and metabolism

Reactions
4-Maleylacetoacetate <=> 4-Fumarylacetoacetate (R03181, EC 5.2.1.2). Catalysed by maleylacetoacetate isomerase: maiA (LZC95_25370), maiA (LZC95_49530).
Acrylonitrile => Acrylamide. Acrylamide <=> Acrylonitrile + H2O (R05379, EC 4.2.1.84). Catalysed by nitrile hydratase subunit alpha: nthA (LZC95_32035).
Acrylamide => Acrylic acid. Acrylic acid + Ammonia <=> Acrylamide + H2O (R05551, EC 3.5.1.4). Catalysed by amidase: LZC95_16865.
Phenylacetonitrile => 2-Phenylacetamide. Phenylacetonitrile + H2O <=> 2-Phenylacetamide (R07854, EC 4.2.1.84). Catalysed by nitrile hydratase subunit alpha: nthA.
2-Phenylacetamide => Phenylacetic acid. 2-Phenylacetamide + H2O <=> Phenylacetic acid + Ammonia (R02540, EC 3.5.1.4). Catalysed by amidase: LZC95_16865.
